A KEGG organism pathway
Organism: Acanthaster planci (crown-of-thorns starfish) (Eukaryotes > Animals > other Deuterostomes > Echinoderms)
The steps and any description are KEGG's general ones. This genome's genes are matched to them by orthology.

Reactions:
* beta-Carotene => Retinal. beta-Carotene + Oxygen <=> 2 Retinal (R00032, EC 1.13.11.63). Catalysed by beta-carotene 15,15'-dioxygenase: 110986645, 110986662.
* Retinal => Retinoate. Retinal + NAD+ + H2O <=> Retinoate + NADH + H+ (R02123, EC 1.2.1.36). Catalysed by retinal dehydrogenase: LOC110984698 (110984698).
* Retinoate => all-trans-Retinoyl-beta-glucuronide. Retinoate + UDP-glucuronate <=> all-trans-Retinoyl-beta-glucuronide + UDP (R02902, EC 2.4.1.17). Catalysed by glucuronosyltransferase: 110975133, 110975228, 110976681, 110979981, 110980136, 110980511, 110982212, 110982313, 110983396, 110983586, 110983587, 110983588, 110984075, 110984080, 110984567, 110985415, 110985492, 110988269, 110989002, 110990695.
* 11-cis-Retinol => 11-cis-Retinyl palmitate. Palmitoyl-CoA + 11-cis-Retinol <=> CoA + 11-cis-Retinyl palmitate (R08381, EC 2.3.1.76). Catalysed by diacylglycerol O-acyltransferase 1: dgat1 (110982992).
* 9-cis-Retinal => 9-cis-Retinoic acid. 9-cis-Retinal + NAD+ + H2O <=> 9-cis-Retinoic acid + NADH + H+ (R08385, EC 1.2.1.36). Catalysed by retinal dehydrogenase: LOC110984698.
* 9-cis-Retinol <=> 9-cis-Retinal. 9-cis-Retinol + NADP+ <=> 9-cis-Retinal + NADPH + H+ (R08383, EC 1.1.1.-). Catalysed by dehydrogenase/reductase SDR family member 4: 110981357; retinol dehydrogenase 12: 110976160, 110980252, 110982244, 110982277, 110983988, 110988383, 110989984.
* Retinol <=> Retinal. Retinol + NAD+ <=> Retinal + NADH + H+ (R02124, EC 1.1.1.1, 1.1.1.105). Catalysed by S-(hydroxymethyl)glutathione dehydrogenase / alcohol dehydrogenase: adh5 (110977545); alcohol dehydrogenase, propanol-preferring: 110987005, 110988023, 110988280; all-trans-retinol dehydrogenase (NAD+): 110975292, 110978714, 110981684, 110981685, 110985069, 110989492, sdr16c5 (110989493), 110989497.
* Retinol => Retinyl ester. Acyl-CoA + Retinol <=> CoA + Retinyl ester (R02366, EC 2.3.1.76). Catalysed by diacylglycerol O-acyltransferase 1: dgat1.
* Retinyl ester => Retinol. Retinyl palmitate + H2O <=> Retinol + Hexadecanoic acid (R02368, EC 3.1.1.-). Catalysed by patatin-like phospholipase domain-containing protein 4: LOC110978004 (110978004), LOC110978023 (110978023).
* Retinol <=> Retinyl palmitate. Palmitoyl-CoA + Retinol <=> CoA + Retinyl palmitate (R02367, EC 2.3.1.76). Catalysed by diacylglycerol O-acyltransferase 1: dgat1.
* Retinol => all-trans-13,14-Dihydroretinol. all-trans-13,14-Dihydroretinol + Acceptor <=> Retinol + Reduced acceptor (R07163, EC 1.3.99.23). Catalysed by all-trans-retinol 13,14-reductase: 110976469.
* Retinol <=> Retinal. Retinol + NADP+ <=> Retinal + NADPH + H+ (R08379, EC 1.1.1.300, 1.1.1.-). Catalysed by dehydrogenase/reductase SDR family member 4: 110981357; retinol dehydrogenase 8: 110973968, 110973969, 110973970, 110974495, 110975649, 110975650, 110975651, 110975683, 110978181, 110978183, 110979559, 110991193; retinol dehydrogenase 12: 110976160, 110980252, 110982244, 110982277, 110983988, 110988383, 110989984; retinol dehydrogenase 13: rdh13 (110984991).

This pathway is Retinol metabolism - Acanthaster planci (crown-of-thorns starfish).
KEGG pathway aplc00830
Class: Metabolism > Metabolism of cofactors and vitamins
